Alpha-ribazole biosynthesis in Pseudoduganella rivuli

Class: Nucleoside biosynthesis. Proteins placed by automatic annotation (unreviewed entries).

Sub-pathway: alpha-ribazole from 5,6-dimethylbenzimidazole
Step 1 of 2: nicotinate-nucleotide--dimethylbenzimidazole phosphoribosyltransferase (EC 2.4.2.21). Genes: cobT (GJ700_34285, A0A7X2IVY8)
  5,6-dimethylbenzimidazole + nicotinate beta-D-ribonucleotide = alpha-ribazole 5'-phosphate + nicotinate + H(+) [RHEA:11196]
